AGORA2 Methylobacterium populi BJ001: Heme synthesis
Organism: Methylobacterium populi BJ001
8 reactions and 7 genes.
Reactions are grouped by the subsystem they have in other AGORA2 strains.

1. Ferrochelatase, Cytosol (FCLTc)
   Fe2+ + Protoporphyrin -> 2 proton + Protoheme  (cytoplasm)
   Genes: g.1485.peg.295

2. Heme O synthase (HEMEOS), EC 2.5.1.-
   Farnesyl diphosphate + Water + Protoheme -> Heme O + Diphosphate  (cytoplasm)
   Genes: g.1485.peg.2462

3. Porphobilinogen Synthase (PPBNGS), EC 4.2.1.24
   2 5-Amino-4-oxopentanoate -> 2 Water + proton + Porphobilinogen  (cytoplasm)
   Genes: g.1485.peg.4990

4. Hydroxymethylbilane Synthase (HMBS), EC 2.5.1.61, 4.3.1.8
   Water + 4 Porphobilinogen -> Hydroxymethylbilane + 4 Ammonium  (cytoplasm)
   Genes: g.1485.peg.4349

5. Uroporphyrinogen-Iii Synthase (UPP3S), EC 4.2.1.75
   Hydroxymethylbilane -> Water + Uroporphyrinogen III  (cytoplasm)
   Genes: g.1485.peg.5192

6. Uroporphyrinogen Decarboxylase (Uroporphyrinogen Iii) (UPPDC1), EC 4.1.1.37
   4 proton + Uroporphyrinogen III -> 4 Carbon dioxide + Coproporphyrinogen III  (cytoplasm)
   Genes: g.1485.peg.794

7. Coproporphyrinogen Oxidase (O2 Required) (CPPPGO), EC 1.3.3.3
   Coproporphyrinogen III + 2 proton + O2 -> 2 Carbon dioxide + 2 Water + Protoporphyrinogen IX  (cytoplasm)
   Genes: g.1485.peg.5118

8. uroporphyrinogen decarboxylase (uroporphyrinogen I) (UPPDC2b), EC 4.1.1.37
   UroporphyrinogenI + 4 proton -> 4 Carbon dioxide + Coproporphyrinogen I  (cytoplasm)
   Genes: g.1485.peg.794